Organism: Algisphaera agarilytica. Proteins placed by automatic annotation (unreviewed entries).

Sub-pathway: 5-aminolevulinate from L-glutamyl-tRNA(Glu)
Step 1 of 2: glutamyl-tRNA reductase (EC 1.2.1.70). Genes: hemA (HNQ40_000313, A0A7X0LJ58)
  (S)-4-amino-5-oxopentanoate + tRNA(Glu) + NADP(+) = L-glutamyl-tRNA(Glu) + NADPH + H(+) [RHEA:12344]
Step 2 of 2: glutamate-1-semialdehyde 2,1-aminomutase (EC 5.4.3.8). Genes: hemL (HNQ40_000579, A0A7X0H472)
  (S)-4-amino-5-oxopentanoate = 5-aminolevulinate [RHEA:14265]

Sub-pathway: coproporphyrinogen-III from 5-aminolevulinate
Step 1 of 4: porphobilinogen synthase (EC 4.2.1.24). Genes: HNQ40_000570 (A0A7X0H3Y6)
  2 5-aminolevulinate = porphobilinogen + 2 H2O + H(+) [RHEA:24064]

Pathway: protoporphyrin-IX biosynthesis (porphyrin-containing compound metabolism) in Algisphaera agarilytica.
